Polypeptide chain elongation in Bifidobacterium ruminantium

Class: Protein biosynthesis. Proteins placed by automatic annotation (unreviewed entries).

Other members. Genes: efp (BRUM_1243, A0A087D1R0)
